Csa05g056900 targets
Camelina sativa, PlantRegMap

Method: promoter motif matches that lie in conserved elements or pass the FunTFBS conservation filter

Targets with a functional binding site (FunTFBS) (932):
COP13, Csa00621s020, Csa00666s050, Csa01g001220, Csa01g001570, Csa01g002340, Csa01g002540, Csa01g005830, Csa01g006490, Csa01g007820, Csa01g008060, Csa01g009470, Csa01g009520, Csa01g010370, Csa01g010460, Csa01g010560, Csa01g010900, Csa01g011800, Csa01g011810, Csa01g016420, Csa01g019080, Csa01g021500, Csa01g021730, Csa01g022080, Csa01g027400,
Csa01g027410, Csa01g027920, Csa01g030000, Csa01g030480, Csa01g030490, Csa01g030650, Csa01g030660, Csa01g030670, Csa01g032310, Csa01g034870, Csa01g036360, Csa01g039950, Csa01g041410, Csa01g041720, Csa01g043840, Csa01g044750, Csa01g044950, Csa02g005530, Csa02g006130, Csa02g011070, Csa02g012750, Csa02g015690, Csa02g015700, Csa02g017530, Csa02g024560,
Csa02g024950, Csa02g032380, Csa02g037210, Csa02g043520, Csa02g044560, Csa02g045430, Csa02g048980, Csa02g049110, Csa02g055830, Csa02g057980, Csa02g058220, Csa02g058870, Csa02g059020, Csa02g061650, Csa02g062100, Csa02g062580, Csa02g064520, Csa02g064610, Csa02g064620, Csa02g065060, Csa02g065470, Csa02g065480, Csa02g067530, Csa02g067700, Csa02g069890,
Csa02g072070, Csa02g072080, Csa02g073040, Csa02g073310, Csa02g073780, Csa02g074230, Csa02g074560, Csa02g075050, Csa02g075510, Csa02g075530, Csa02g075540, Csa02g075770, Csa02g076210, Csa02g076890, Csa03g001300, Csa03g001310, Csa03g001950, Csa03g002800, Csa03g002820, Csa03g004150, Csa03g006770, Csa03g009990, Csa03g010030, Csa03g010040, Csa03g010050,
Csa03g011280, Csa03g012150, Csa03g012210, Csa03g014590, Csa03g014650, Csa03g016490, Csa03g016710, Csa03g017380, Csa03g017790, Csa03g018070, Csa03g018130, Csa03g019810, Csa03g020170, Csa03g022150, Csa03g022410, Csa03g023790, Csa03g024400, Csa03g024410, Csa03g024780, Csa03g025150, Csa03g025580, Csa03g026590, Csa03g028370, Csa03g028580, Csa03g031020,
Csa03g032390, Csa03g034720, Csa03g034970, Csa03g036060, Csa03g036550, Csa03g037530, Csa03g038780, Csa03g041510, Csa03g046550, Csa03g047470, Csa03g048600, Csa03g050840, Csa03g055100, Csa03g059170, Csa03g061330, Csa03g061520, Csa03g061830, Csa04g003150, Csa04g008120, Csa04g011000, Csa04g011880, Csa04g013840, Csa04g013850, Csa04g023850, Csa04g028540,
Csa04g028630, Csa04g028640, Csa04g030920, Csa04g038080, Csa04g038450, Csa04g039680, Csa04g039690, Csa04g040250, Csa04g041400, Csa04g043100, Csa04g044600, Csa04g044670, Csa04g050160, Csa04g051190, Csa04g052500, Csa04g052590, Csa04g053930, Csa04g054620, Csa04g055270, Csa04g057710, Csa04g057720, Csa04g063330, Csa04g064910, Csa04g064930, Csa04g065060,
Csa04g065310, Csa04g065810, Csa04g066200, Csa04g068100, Csa05g002070, Csa05g002940, Csa05g002970, Csa05g002980, Csa05g003360, Csa05g003870, Csa05g009860, Csa05g009880, Csa05g011410, Csa05g013550, Csa05g013980, Csa05g013990, Csa05g014070, Csa05g014260, Csa05g014690, Csa05g014850, Csa05g014890, Csa05g015130, Csa05g016490, Csa05g017010, Csa05g020880,
Csa05g020930, Csa05g021380, Csa05g023600, Csa05g032100, Csa05g032110, Csa05g032170, Csa05g034140, Csa05g034380, Csa05g034460, Csa05g034470, Csa05g034670, Csa05g035470, Csa05g038170, Csa05g048410, Csa05g048590, Csa05g053560, Csa05g062160, Csa05g064800, Csa05g076250, Csa05g083140, Csa05g085180, Csa05g085740, Csa05g085900, Csa05g092090, Csa05g092300,
Csa05g092810, Csa05g095910, Csa05g095930, Csa06g006090, Csa06g006320, Csa06g007370, Csa06g019120, Csa06g019600, Csa06g022680, Csa06g022730, Csa06g023030, Csa06g024160, Csa06g025820, Csa06g026200, Csa06g026500, Csa06g026600, Csa06g027380, Csa06g029110, Csa06g031290, Csa06g033250, Csa06g033980, Csa06g034280, Csa06g036540, Csa06g036820, Csa06g037160,
Csa06g039260, Csa06g040050, Csa06g042820, Csa06g043580, Csa06g043590, Csa06g048300, Csa06g049110, Csa06g050510, Csa06g050520, Csa06g052220, Csa06g052340, Csa06g052710, Csa06g052780, Csa06g053590, Csa07g001030, Csa07g002020, Csa07g003420, Csa07g004670, Csa07g006900, Csa07g007860, Csa07g008870, Csa07g011230, Csa07g011240, Csa07g011620, Csa07g012310,
Csa07g012480, Csa07g012530, Csa07g012550, Csa07g012640, Csa07g013490, Csa07g013500, Csa07g014780, Csa07g015180, Csa07g015350, Csa07g015360, Csa07g016060, Csa07g016760, Csa07g016980, Csa07g017250, Csa07g033830, Csa07g034450, Csa07g037300, Csa07g038470, Csa07g039840, Csa07g040400, Csa07g043160, Csa07g044370, Csa07g045650, Csa07g046700, Csa07g046760,
Csa07g046810, Csa07g048440, Csa07g048450, Csa07g049880, Csa07g050280, Csa07g050890, Csa07g051470, Csa07g052220, Csa07g052490, Csa07g053120, Csa07g053130, Csa07g053350, Csa07g053610, Csa07g057940, Csa07g058420, Csa07g060060, Csa07g060110, Csa07g060660, Csa07g061330, Csa07g061460, Csa07g061470, Csa07g062190, Csa07g062630, Csa07g062640, Csa07g065980,
Csa08g003190, Csa08g006290, Csa08g008650, Csa08g008730, Csa08g010120, Csa08g010260, Csa08g010830, Csa08g014870, Csa08g018130, Csa08g018930, Csa08g023090, Csa08g034340, Csa08g047250, Csa08g048560, Csa08g049860, Csa08g050540, Csa08g053090, Csa08g053560, Csa08g054470, Csa08g054550, Csa08g056470, Csa08g056480, Csa08g057870, Csa08g058800, Csa08g058810,
Csa08g058900, Csa08g059090, Csa08g059100, Csa08g060470, Csa08g061100, Csa09g002900, Csa09g003210, Csa09g009620, Csa09g009630, Csa09g009870, Csa09g034600, Csa09g039360, Csa09g040880, Csa09g051060, Csa09g051470, Csa09g052300, Csa09g052930, Csa09g052970, Csa09g052990, Csa09g053450, Csa09g056820, Csa09g058740, Csa09g059320, Csa09g062060, Csa09g062690,
Csa09g066130, Csa09g068920, Csa09g071130, Csa09g074060, Csa09g074070, Csa09g076090, Csa09g077640, Csa09g078020, Csa09g078830, Csa09g079540, Csa09g081300, Csa09g083910, Csa09g084250, Csa09g084400, Csa09g085660, Csa09g086740, Csa09g087000, Csa09g087600, Csa09g087670, Csa09g090400, Csa09g092930, Csa09g093110, Csa09g095110, Csa09g095320, Csa09g095610,
Csa09g095930, Csa09g095970, Csa09g096300, Csa09g099280, Csa10g004550, Csa10g006060, Csa10g007240, Csa10g007900, Csa10g007910, Csa10g008150, Csa10g008880, Csa10g009400, Csa10g009410, Csa10g009680, Csa10g009720, Csa10g009730, Csa10g011180, Csa10g011290, Csa10g012750, Csa10g012760, Csa10g015010, Csa10g016400, Csa10g016610, Csa10g016680, Csa10g018710,
Csa10g018790, Csa10g019240, Csa10g020310, Csa10g021000, Csa10g024660, Csa10g024880, Csa10g031930, Csa10g038580, Csa10g039900, Csa10g040390, Csa10g040660, Csa10g049370, Csa10g050200, Csa10g051820, Csa11g001560, Csa11g001780, Csa11g002760, Csa11g003940, Csa11g005130, Csa11g005210, Csa11g005630, Csa11g005640, Csa11g006940, Csa11g008670, Csa11g008680,
Csa11g008780, Csa11g008930, Csa11g009440, Csa11g009730, Csa11g009770, Csa11g009780, Csa11g010010, Csa11g010020, Csa11g010540, Csa11g011220, Csa11g012150, Csa11g013710, Csa11g014570, Csa11g014870, Csa11g014880, Csa11g014890, Csa11g015120, Csa11g017880, Csa11g019160, Csa11g020510, Csa11g021060, Csa11g023940, Csa11g025760, Csa11g027820, Csa11g032620,
Csa11g033050, Csa11g038540, Csa11g041240, Csa11g041260, Csa11g050790, Csa11g061270, Csa11g064850, Csa11g064880, Csa11g065560, Csa11g066410, Csa11g068520, Csa11g081170, Csa11g084630, Csa11g085280, Csa11g085740, Csa11g085750, Csa11g087640, Csa11g088650, Csa11g088830, Csa11g088990, Csa11g089690, Csa11g090460, Csa11g091160, Csa11g091830, Csa11g091900,
Csa11g091910, Csa11g092230, Csa11g092590, Csa11g092710, Csa11g093110, Csa11g093570, Csa11g093580, Csa11g094590, Csa11g094810, Csa11g098700, Csa11g100420, Csa11g102290, Csa11g102370, Csa11g102510, Csa11g102780, Csa11g103250, Csa11g103740, Csa11g104640, Csa11g104840, Csa11g105030, Csa12g003070, Csa12g007340, Csa12g007350, Csa12g008690, Csa12g008880,
Csa12g009390, Csa12g009400, Csa12g009580, Csa12g011470, Csa12g011720, Csa12g013630, Csa12g013670, Csa12g015890, Csa12g016290, Csa12g016640, Csa12g017430, Csa12g022320, Csa12g025000, Csa12g025170, Csa12g025490, Csa12g026610, Csa12g026620, Csa12g029400, Csa12g029760, Csa12g030140, Csa12g030610, Csa12g034280, Csa12g034310, Csa12g042460, Csa12g043050,
Csa12g045500, Csa12g046780, Csa12g046790, Csa12g049460, Csa12g051210, Csa12g051950, Csa12g057050, Csa12g060240, Csa12g063260, Csa12g069770, Csa12g074490, Csa12g077560, Csa12g081190, Csa12g083900, Csa13g001210, Csa13g002700, Csa13g002740, Csa13g002750, Csa13g006110, Csa13g006190, Csa13g006840, Csa13g006980, Csa13g007360, Csa13g007680, Csa13g007690,
Csa13g008110, Csa13g008290, Csa13g009280, Csa13g009400, Csa13g011270, Csa13g011880, Csa13g012150, Csa13g013980, Csa13g014700, Csa13g014890, Csa13g015170, Csa13g015180, Csa13g015900, Csa13g016990, Csa13g017250, Csa13g017260, Csa13g017660, Csa13g021480, Csa13g022900, Csa13g022910, Csa13g024990, Csa13g025050, Csa13g028120, Csa13g028350, Csa13g028690,
Csa13g030380, Csa13g030410, Csa13g034420, Csa13g036210, Csa13g041440, Csa13g052720, Csa13g053040, Csa13g053910, Csa13g055790, Csa13g057440, Csa14g001190, Csa14g001230, Csa14g002830, Csa14g002900, Csa14g003210, Csa14g006420, Csa14g009890, Csa14g010210, Csa14g011590, Csa14g011600, Csa14g011910, Csa14g013670, Csa14g013720, Csa14g014510, Csa14g014910,
Csa14g015030, Csa14g015890, Csa14g017350, Csa14g017950, Csa14g018850, Csa14g018910, Csa14g020550, Csa14g020850, Csa14g023730, Csa14g023880, Csa14g025690, Csa14g025790, Csa14g026590, Csa14g027930, Csa14g031140, Csa14g031590, Csa14g031710, Csa14g031790, Csa14g032720, Csa14g034070, Csa14g036780, Csa14g037660, Csa14g038770, Csa14g039280, Csa14g041710,
Csa14g042120, Csa14g042130, Csa14g043230, Csa14g045530, Csa14g048730, Csa14g049260, Csa14g049850, Csa14g051240, Csa14g055450, Csa14g055800, Csa14g057280, Csa14g057520, Csa14g059910, Csa14g060500, Csa14g064660, Csa15g001610, Csa15g003750, Csa15g003770, Csa15g005040, Csa15g005560, Csa15g005600, Csa15g006180, Csa15g006500, Csa15g006510, Csa15g006950,
Csa15g008150, Csa15g009430, Csa15g010720, Csa15g010990, Csa15g014450, Csa15g014700, Csa15g021660, Csa15g023880, Csa15g024470, Csa15g024870, Csa15g026450, Csa15g026930, Csa15g029510, Csa15g031660, Csa15g034730, Csa15g034760, Csa15g041770, Csa15g044390, Csa15g048570, Csa15g049860, Csa15g050030, Csa15g054220, Csa15g056810, Csa15g063210, Csa15g076840,
Csa15g078070, Csa15g078160, Csa15g079870, Csa16g001760, Csa16g001820, Csa16g001830, Csa16g002470, Csa16g003710, Csa16g003990, Csa16g005520, Csa16g005700, Csa16g006650, Csa16g007720, Csa16g009120, Csa16g009290, Csa16g012230, Csa16g012240, Csa16g012320, Csa16g012770, Csa16g014130, Csa16g014720, Csa16g015070, Csa16g015110, Csa16g015730, Csa16g016720,
Csa16g017470, Csa16g018280, Csa16g018930, Csa16g023790, Csa16g027980, Csa16g029100, Csa16g030720, Csa16g030730, Csa16g034350, Csa16g034360, Csa16g034730, Csa16g035420, Csa16g035810, Csa16g036160, Csa16g037710, Csa16g038180, Csa16g041670, Csa16g041790, Csa16g043070, Csa16g043470, Csa16g043840, Csa16g044150, Csa16g044160, Csa16g044790, Csa16g044800,
Csa16g047140, Csa16g047350, Csa16g048480, Csa16g050750, Csa16g052010, Csa16g052680, Csa16g052970, Csa16g055610, Csa16g057180, Csa17g001730, Csa17g002410, Csa17g003730, Csa17g003760, Csa17g007610, Csa17g008180, Csa17g010560, Csa17g011260, Csa17g012650, Csa17g013170, Csa17g014310, Csa17g014910, Csa17g017080, Csa17g020250, Csa17g021430, Csa17g024480,
Csa17g024780, Csa17g024850, Csa17g025280, Csa17g025310, Csa17g025580, Csa17g025760, Csa17g026390, Csa17g026400, Csa17g027270, Csa17g027370, Csa17g028470, Csa17g029180, Csa17g031100, Csa17g034140, Csa17g034850, Csa17g042040, Csa17g042180, Csa17g047370, Csa17g049980, Csa17g051560, Csa17g051570, Csa17g055620, Csa17g069300, Csa17g071420, Csa17g071480,
Csa17g073240, Csa17g084460, Csa17g090020, Csa17g093670, Csa17g094050, Csa17g094490, Csa17g095800, Csa17g098680, Csa17g099030, Csa18g002540, Csa18g021320, Csa18g021920, Csa18g023800, Csa18g024480, Csa18g025090, Csa18g025100, Csa18g026920, Csa18g027120, Csa18g028300, Csa18g028820, Csa18g029820, Csa18g029830, Csa18g030640, Csa18g031190, Csa18g031560,
Csa18g031570, Csa18g032050, Csa18g034100, Csa18g034130, Csa18g034340, Csa18g034730, Csa18g035590, Csa18g036830, Csa18g036840, Csa18g037010, Csa18g037960, Csa18g038820, Csa18g038960, Csa18g042000, Csa19g002660, Csa19g003300, Csa19g005850, Csa19g006400, Csa19g007250, Csa19g010480, Csa19g011210, Csa19g011510, Csa19g011520, Csa19g012170, Csa19g012200,
Csa19g012830, Csa19g013230, Csa19g013560, Csa19g014610, Csa19g015070, Csa19g015580, Csa19g016100, Csa19g021690, Csa19g022100, Csa19g023890, Csa19g023930, Csa19g023940, Csa19g024780, Csa19g024940, Csa19g029320, Csa19g031720, Csa19g033310, Csa19g035950, Csa19g037860, Csa19g039300, Csa19g040720, Csa19g040910, Csa19g043600, Csa19g050750, Csa19g051070,
Csa19g054290, Csa19g056190, Csa19g057880, Csa19g057980, Csa19g058480, Csa20g001120, Csa20g003110, Csa20g003750, Csa20g005240, Csa20g005250, Csa20g005350, Csa20g006640, Csa20g006650, Csa20g006680, Csa20g006920, Csa20g008140, Csa20g008250, Csa20g008330, Csa20g008590, Csa20g008600, Csa20g009620, Csa20g009760, Csa20g016740, Csa20g017430, Csa20g017950,
Csa20g018120, Csa20g018540, Csa20g019250, Csa20g020780, Csa20g020890, Csa20g021940, Csa20g023520, Csa20g024430, Csa20g024730, Csa20g025230, Csa20g025880, Csa20g025890, Csa20g028410, Csa20g032140, Csa20g034710, Csa20g038000, Csa20g046070, Csa20g048490, Csa20g048800, Csa20g050370, Csa20g056090, Csa20g057450, Csa20g060900, Csa20g073310, Csa20g074620,
Csa20g076140, Csa20g077590, Csa20g077600, Csa20g079520, Csa20g079530, Csa20g081090, LSMT-L
